# GCGR
Organism: Pan troglodytes

Ligands in cell-cell communication lists:
- GCG: listed by ConnectomeDB2025; inferred from the human pair; PMID 23863937, 4305077